EMBL GEMs Acetobacterium woodii DSM 1030: Citric Acid Cycle
Organism: Acetobacterium woodii DSM 1030
8 reactions and 10 genes.
The model file names no subsystems; reactions are grouped by the subsystem or pathway that their identifiers have in BiGG, VMH, KEGG or MetaCyc, so a group may be only a fragment of its pathway.

reaction | equation | compartment | EC | gene rule | PMID
Aconitase | Citrate <-> Isocitrate | cytosol | 4.2.1.3 | WP_014354758.1 | -
Aconitase (half-reaction B, Isocitrate hydro-lyase) | Cis-Aconitate + H2O <-> Isocitrate | cytosol | 4.2.1.3 | WP_014354758.1 | -
Aconitase (half-reaction A, Citrate hydro-lyase) | Citrate <-> Cis-Aconitate + H2O | cytosol | 4.2.1.3 | WP_014354758.1 | -
Oxoglutarate dehydrogenase (dihydrolipoamide S-succinyltransferase) | CoA + S Succinyldihydrolipoamide -> Succinyl-CoA + Dihydrolipoamide | cytosol | 2.3.1.61 | WP_014354583.1 or WP_014356714.1 | -
Fumarase | Fumarate + H2O <-> L-Malate | cytosol | 4.2.1.2 | WP_014355752.1 and WP_014355753.1 | -
Malate dehydrogenase | L-Malate + NAD+ <-> H+ + NADH + Oxaloacetate | cytosol | 1.1.1.37 | WP_014356062.1 or WP_041669104.1 | -
Ferredoxin oxidoreductase | 2-Oxoglutarate + CoA + Ferredoxin (oxidized form 4:2) -> CO2 + H+ + Succinyl-CoA + Ferredoxin (reduced form 4:2) | cytosol | - | WP_014355021.1 and WP_014355022.1 | -
2 oxoglutarate decarboxylase | 2-Oxoglutarate + H+ -> CO2 + Succinic semialdehyde | cytosol | 4.1.1.71 | WP_014355719.1 | -